HL.SW.v1.0.G019094 targets
Humulus lupulus, PlantRegMap

Method: promoter scan with the factor's binding motif, no further support

Genes with the motif in their promoter (1143):
HL.SW.v1.0.G011312, HL.SW.v1.0.G013650, HL.SW.v1.0.G007658, HL.SW.v1.0.G039965, HL.SW.v1.0.G010160, HL.SW.v1.0.G006698, HL.SW.v1.0.G036638, HL.SW.v1.0.G012371, HL.SW.v1.0.G006780, HL.SW.v1.0.G015419, HL.SW.v1.0.G008004, HL.SW.v1.0.G008985, HL.SW.v1.0.G007113, HL.SW.v1.0.G029013, HL.SW.v1.0.G020325, HL.SW.v1.0.G025903, HL.SW.v1.0.G030498, HL.SW.v1.0.G013369, HL.SW.v1.0.G041736, HL.SW.v1.0.G015687, HL.SW.v1.0.G037092, HL.SW.v1.0.G034218, HL.SW.v1.0.G011155, HL.SW.v1.0.G026436, HL.SW.v1.0.G030746,
HL.SW.v1.0.G017075, HL.SW.v1.0.G012580, HL.SW.v1.0.G000423, HL.SW.v1.0.G032285, HL.SW.v1.0.G028768, HL.SW.v1.0.G042317, HL.SW.v1.0.G010651, HL.SW.v1.0.G022941, HL.SW.v1.0.G046034, HL.SW.v1.0.G044476, HL.SW.v1.0.G031098, HL.SW.v1.0.G017144, HL.SW.v1.0.G039881, HL.SW.v1.0.G011175, HL.SW.v1.0.G009119, HL.SW.v1.0.G031889, HL.SW.v1.0.G043382, HL.SW.v1.0.G020167, HL.SW.v1.0.G009145, HL.SW.v1.0.G007304, HL.SW.v1.0.G013500, HL.SW.v1.0.G017275, HL.SW.v1.0.G028944, HL.SW.v1.0.G001774, HL.SW.v1.0.G001346,
HL.SW.v1.0.G016060, HL.SW.v1.0.G043828, HL.SW.v1.0.G015834, HL.SW.v1.0.G004066, HL.SW.v1.0.G000374, HL.SW.v1.0.G034302, HL.SW.v1.0.G044817, HL.SW.v1.0.G038222, HL.SW.v1.0.G005824, HL.SW.v1.0.G025818, HL.SW.v1.0.G018520, HL.SW.v1.0.G031263, HL.SW.v1.0.G032156, HL.SW.v1.0.G037437, HL.SW.v1.0.G037282, HL.SW.v1.0.G005988, HL.SW.v1.0.G041302, HL.SW.v1.0.G016486, HL.SW.v1.0.G017142, HL.SW.v1.0.G009093, HL.SW.v1.0.G028662, HL.SW.v1.0.G006763, HL.SW.v1.0.G018583, HL.SW.v1.0.G043636, HL.SW.v1.0.G019478,
HL.SW.v1.0.G005185, HL.SW.v1.0.G005950, HL.SW.v1.0.G028092, HL.SW.v1.0.G027899, HL.SW.v1.0.G040014, HL.SW.v1.0.G004545, HL.SW.v1.0.G027210, HL.SW.v1.0.G017597, HL.SW.v1.0.G028013, HL.SW.v1.0.G038535, HL.SW.v1.0.G043357, HL.SW.v1.0.G037602, HL.SW.v1.0.G008823, HL.SW.v1.0.G018161, HL.SW.v1.0.G014000, HL.SW.v1.0.G028196, HL.SW.v1.0.G011672, HL.SW.v1.0.G000558, HL.SW.v1.0.G032477, HL.SW.v1.0.G018576, HL.SW.v1.0.G017703, HL.SW.v1.0.G044566, HL.SW.v1.0.G014661, HL.SW.v1.0.G001311, HL.SW.v1.0.G009036,
HL.SW.v1.0.G011400, HL.SW.v1.0.G046325, HL.SW.v1.0.G021971, HL.SW.v1.0.G035340, HL.SW.v1.0.G029452, HL.SW.v1.0.G020722, HL.SW.v1.0.G027151, HL.SW.v1.0.G040741, HL.SW.v1.0.G039052, HL.SW.v1.0.G002061, HL.SW.v1.0.G034317, HL.SW.v1.0.G042195, HL.SW.v1.0.G002721, HL.SW.v1.0.G034190, HL.SW.v1.0.G012026, HL.SW.v1.0.G028289, HL.SW.v1.0.G013192, HL.SW.v1.0.G011604, HL.SW.v1.0.G023260, HL.SW.v1.0.G023860, HL.SW.v1.0.G022511, HL.SW.v1.0.G037726, HL.SW.v1.0.G010262, HL.SW.v1.0.G044972, HL.SW.v1.0.G004505,
HL.SW.v1.0.G029312, HL.SW.v1.0.G041943, HL.SW.v1.0.G004979, HL.SW.v1.0.G006418, HL.SW.v1.0.G038923, HL.SW.v1.0.G022255, HL.SW.v1.0.G029778, HL.SW.v1.0.G011901, HL.SW.v1.0.G019797, HL.SW.v1.0.G007356, HL.SW.v1.0.G036259, HL.SW.v1.0.G043807, HL.SW.v1.0.G010742, HL.SW.v1.0.G032807, HL.SW.v1.0.G017358, HL.SW.v1.0.G004551, HL.SW.v1.0.G033543, HL.SW.v1.0.G024741, HL.SW.v1.0.G040185, HL.SW.v1.0.G011894, HL.SW.v1.0.G046183, HL.SW.v1.0.G033129, HL.SW.v1.0.G017811, HL.SW.v1.0.G039119, HL.SW.v1.0.G040063,
HL.SW.v1.0.G000248, HL.SW.v1.0.G033704, HL.SW.v1.0.G010178, HL.SW.v1.0.G007425, HL.SW.v1.0.G041648, HL.SW.v1.0.G002852, HL.SW.v1.0.G009372, HL.SW.v1.0.G005095, HL.SW.v1.0.G025238, HL.SW.v1.0.G030524, HL.SW.v1.0.G000614, HL.SW.v1.0.G029578, HL.SW.v1.0.G017154, HL.SW.v1.0.G019547, HL.SW.v1.0.G006062, HL.SW.v1.0.G008041, HL.SW.v1.0.G020531, HL.SW.v1.0.G017145, HL.SW.v1.0.G013021, HL.SW.v1.0.G009836, HL.SW.v1.0.G015734, HL.SW.v1.0.G015659, HL.SW.v1.0.G033534, HL.SW.v1.0.G014253, HL.SW.v1.0.G013061,
HL.SW.v1.0.G028373, HL.SW.v1.0.G031424, HL.SW.v1.0.G013310, HL.SW.v1.0.G044747, HL.SW.v1.0.G018258, HL.SW.v1.0.G045621, HL.SW.v1.0.G043942, HL.SW.v1.0.G041755, HL.SW.v1.0.G001271, HL.SW.v1.0.G014934, HL.SW.v1.0.G006314, HL.SW.v1.0.G013542, HL.SW.v1.0.G020698, HL.SW.v1.0.G002103, HL.SW.v1.0.G006063, HL.SW.v1.0.G012353, HL.SW.v1.0.G019167, HL.SW.v1.0.G039851, HL.SW.v1.0.G023191, HL.SW.v1.0.G016749, HL.SW.v1.0.G029040, HL.SW.v1.0.G028066, HL.SW.v1.0.G025552, HL.SW.v1.0.G014708, HL.SW.v1.0.G015536,
HL.SW.v1.0.G003194, HL.SW.v1.0.G046379, HL.SW.v1.0.G022436, HL.SW.v1.0.G021055, HL.SW.v1.0.G040218, HL.SW.v1.0.G000713, HL.SW.v1.0.G041048, HL.SW.v1.0.G021392, HL.SW.v1.0.G046499, HL.SW.v1.0.G042512, HL.SW.v1.0.G027920, HL.SW.v1.0.G020394, HL.SW.v1.0.G025692, HL.SW.v1.0.G002228, HL.SW.v1.0.G032893, HL.SW.v1.0.G018414, HL.SW.v1.0.G033955, HL.SW.v1.0.G004020, HL.SW.v1.0.G011479, HL.SW.v1.0.G042046, HL.SW.v1.0.G024937, HL.SW.v1.0.G038989, HL.SW.v1.0.G006065, HL.SW.v1.0.G043099, HL.SW.v1.0.G022961,
HL.SW.v1.0.G018016, HL.SW.v1.0.G005002, HL.SW.v1.0.G000305, HL.SW.v1.0.G016217, HL.SW.v1.0.G039579, HL.SW.v1.0.G045002, HL.SW.v1.0.G005332, HL.SW.v1.0.G004345, HL.SW.v1.0.G003581, HL.SW.v1.0.G044824, HL.SW.v1.0.G046442, HL.SW.v1.0.G000409, HL.SW.v1.0.G033038, HL.SW.v1.0.G028913, HL.SW.v1.0.G025539, HL.SW.v1.0.G005247, HL.SW.v1.0.G022715, HL.SW.v1.0.G030547, HL.SW.v1.0.G038678, HL.SW.v1.0.G036216, HL.SW.v1.0.G006586, HL.SW.v1.0.G002450, HL.SW.v1.0.G015030, HL.SW.v1.0.G031200, HL.SW.v1.0.G046188,
HL.SW.v1.0.G012713, HL.SW.v1.0.G028888, HL.SW.v1.0.G010320, HL.SW.v1.0.G031852, HL.SW.v1.0.G033003, HL.SW.v1.0.G001724, HL.SW.v1.0.G024164, HL.SW.v1.0.G036904, HL.SW.v1.0.G015443, HL.SW.v1.0.G014516, HL.SW.v1.0.G016306, HL.SW.v1.0.G030474, HL.SW.v1.0.G019057, HL.SW.v1.0.G043696, HL.SW.v1.0.G033823, HL.SW.v1.0.G033786, HL.SW.v1.0.G028003, HL.SW.v1.0.G037779, HL.SW.v1.0.G023942, HL.SW.v1.0.G042845, HL.SW.v1.0.G045463, HL.SW.v1.0.G029970, HL.SW.v1.0.G031562, HL.SW.v1.0.G002695, HL.SW.v1.0.G027262,
HL.SW.v1.0.G014588, HL.SW.v1.0.G009656, HL.SW.v1.0.G011477, HL.SW.v1.0.G044219, HL.SW.v1.0.G033151, HL.SW.v1.0.G011738, HL.SW.v1.0.G029170, HL.SW.v1.0.G020921, HL.SW.v1.0.G033926, HL.SW.v1.0.G046140, HL.SW.v1.0.G046152, HL.SW.v1.0.G027834, HL.SW.v1.0.G017800, HL.SW.v1.0.G013073, HL.SW.v1.0.G039413, HL.SW.v1.0.G010850, HL.SW.v1.0.G012813, HL.SW.v1.0.G002184, HL.SW.v1.0.G000356, HL.SW.v1.0.G033523, HL.SW.v1.0.G028575, HL.SW.v1.0.G037671, HL.SW.v1.0.G036956, HL.SW.v1.0.G004585, HL.SW.v1.0.G014442,
HL.SW.v1.0.G002346, HL.SW.v1.0.G019845, HL.SW.v1.0.G028465, HL.SW.v1.0.G010905, HL.SW.v1.0.G019191, HL.SW.v1.0.G044575, HL.SW.v1.0.G010516, HL.SW.v1.0.G028296, HL.SW.v1.0.G033892, HL.SW.v1.0.G037418, HL.SW.v1.0.G022906, HL.SW.v1.0.G036112, HL.SW.v1.0.G044212, HL.SW.v1.0.G024077, HL.SW.v1.0.G041075, HL.SW.v1.0.G032441, HL.SW.v1.0.G006159, HL.SW.v1.0.G010373, HL.SW.v1.0.G010305, HL.SW.v1.0.G021229, HL.SW.v1.0.G003504, HL.SW.v1.0.G015101, HL.SW.v1.0.G030454, HL.SW.v1.0.G005666, HL.SW.v1.0.G045181,
HL.SW.v1.0.G021109, HL.SW.v1.0.G007998, HL.SW.v1.0.G042818, HL.SW.v1.0.G033833, HL.SW.v1.0.G023534, HL.SW.v1.0.G006888, HL.SW.v1.0.G015824, HL.SW.v1.0.G028071, HL.SW.v1.0.G033613, HL.SW.v1.0.G031049, HL.SW.v1.0.G038703, HL.SW.v1.0.G041908, HL.SW.v1.0.G039596, HL.SW.v1.0.G030231, HL.SW.v1.0.G043119, HL.SW.v1.0.G013048, HL.SW.v1.0.G040417, HL.SW.v1.0.G024939, HL.SW.v1.0.G003372, HL.SW.v1.0.G030678, HL.SW.v1.0.G010179, HL.SW.v1.0.G012256, HL.SW.v1.0.G037062, HL.SW.v1.0.G000256, HL.SW.v1.0.G021827,
HL.SW.v1.0.G025922, HL.SW.v1.0.G045305, HL.SW.v1.0.G006353, HL.SW.v1.0.G040678, HL.SW.v1.0.G003287, HL.SW.v1.0.G037055, HL.SW.v1.0.G033506, HL.SW.v1.0.G026611, HL.SW.v1.0.G002776, HL.SW.v1.0.G012804, HL.SW.v1.0.G025288, HL.SW.v1.0.G010754, HL.SW.v1.0.G032985, HL.SW.v1.0.G002503, HL.SW.v1.0.G005316, HL.SW.v1.0.G041388, HL.SW.v1.0.G032019, HL.SW.v1.0.G003435, HL.SW.v1.0.G006914, HL.SW.v1.0.G012656, HL.SW.v1.0.G002379, HL.SW.v1.0.G003482, HL.SW.v1.0.G009599, HL.SW.v1.0.G018220, HL.SW.v1.0.G024244,
HL.SW.v1.0.G046655, HL.SW.v1.0.G020721, HL.SW.v1.0.G017589, HL.SW.v1.0.G025232, HL.SW.v1.0.G032063, HL.SW.v1.0.G013618, HL.SW.v1.0.G006066, HL.SW.v1.0.G036068, HL.SW.v1.0.G015175, HL.SW.v1.0.G011693, HL.SW.v1.0.G003966, HL.SW.v1.0.G006797, HL.SW.v1.0.G046108, HL.SW.v1.0.G035390, HL.SW.v1.0.G002194, HL.SW.v1.0.G042279, HL.SW.v1.0.G037023, HL.SW.v1.0.G045601, HL.SW.v1.0.G024849, HL.SW.v1.0.G036823, HL.SW.v1.0.G038961, HL.SW.v1.0.G039180, HL.SW.v1.0.G039265, HL.SW.v1.0.G024283, HL.SW.v1.0.G009585,
HL.SW.v1.0.G021594, HL.SW.v1.0.G005424, HL.SW.v1.0.G002065, HL.SW.v1.0.G033036, HL.SW.v1.0.G018813, HL.SW.v1.0.G033846, HL.SW.v1.0.G030463, HL.SW.v1.0.G044018, HL.SW.v1.0.G039981, HL.SW.v1.0.G040574, HL.SW.v1.0.G025573, HL.SW.v1.0.G033178, HL.SW.v1.0.G018828, HL.SW.v1.0.G041763, HL.SW.v1.0.G045929, HL.SW.v1.0.G025727, HL.SW.v1.0.G039374, HL.SW.v1.0.G022537, HL.SW.v1.0.G037316, HL.SW.v1.0.G033208, HL.SW.v1.0.G033860, HL.SW.v1.0.G010708, HL.SW.v1.0.G040654, HL.SW.v1.0.G017936, HL.SW.v1.0.G003159,
HL.SW.v1.0.G031455, HL.SW.v1.0.G017797, HL.SW.v1.0.G003545, HL.SW.v1.0.G039681, HL.SW.v1.0.G040436, HL.SW.v1.0.G020052, HL.SW.v1.0.G016184, HL.SW.v1.0.G028468, HL.SW.v1.0.G000539, HL.SW.v1.0.G019477, HL.SW.v1.0.G013763, HL.SW.v1.0.G018710, HL.SW.v1.0.G019343, HL.SW.v1.0.G017339, HL.SW.v1.0.G012208, HL.SW.v1.0.G020551, HL.SW.v1.0.G016626, HL.SW.v1.0.G044505, HL.SW.v1.0.G012903, HL.SW.v1.0.G014068, HL.SW.v1.0.G000861, HL.SW.v1.0.G046085, HL.SW.v1.0.G031352, HL.SW.v1.0.G044341, HL.SW.v1.0.G042910,
HL.SW.v1.0.G004873, HL.SW.v1.0.G021581, HL.SW.v1.0.G030825, HL.SW.v1.0.G018462, HL.SW.v1.0.G017216, HL.SW.v1.0.G032999, HL.SW.v1.0.G045836, HL.SW.v1.0.G028936, HL.SW.v1.0.G037438, HL.SW.v1.0.G040828, HL.SW.v1.0.G039469, HL.SW.v1.0.G033824, HL.SW.v1.0.G013444, HL.SW.v1.0.G001267, HL.SW.v1.0.G008599, HL.SW.v1.0.G040918, HL.SW.v1.0.G039167, HL.SW.v1.0.G036908, HL.SW.v1.0.G019979, HL.SW.v1.0.G003706, HL.SW.v1.0.G040636, HL.SW.v1.0.G032556, HL.SW.v1.0.G009691, HL.SW.v1.0.G012596, HL.SW.v1.0.G021991,
HL.SW.v1.0.G015916, HL.SW.v1.0.G009547, HL.SW.v1.0.G030236, HL.SW.v1.0.G022633, HL.SW.v1.0.G021778, HL.SW.v1.0.G038097, HL.SW.v1.0.G025147, HL.SW.v1.0.G030098, HL.SW.v1.0.G013613, HL.SW.v1.0.G034376, HL.SW.v1.0.G035387, HL.SW.v1.0.G016894, HL.SW.v1.0.G009204, HL.SW.v1.0.G034172, HL.SW.v1.0.G025504, HL.SW.v1.0.G009452, HL.SW.v1.0.G039678, HL.SW.v1.0.G018226, HL.SW.v1.0.G045893, HL.SW.v1.0.G033499, HL.SW.v1.0.G018678, HL.SW.v1.0.G002950, HL.SW.v1.0.G041210, HL.SW.v1.0.G027287, HL.SW.v1.0.G031845,
HL.SW.v1.0.G038609, HL.SW.v1.0.G008018, HL.SW.v1.0.G012901, HL.SW.v1.0.G025091, HL.SW.v1.0.G034294, HL.SW.v1.0.G029946, HL.SW.v1.0.G046163, HL.SW.v1.0.G024627, HL.SW.v1.0.G035562, HL.SW.v1.0.G031043, HL.SW.v1.0.G003046, HL.SW.v1.0.G034589, HL.SW.v1.0.G002719, HL.SW.v1.0.G036389, HL.SW.v1.0.G011023, HL.SW.v1.0.G042516, HL.SW.v1.0.G008017, HL.SW.v1.0.G002828, HL.SW.v1.0.G007032, HL.SW.v1.0.G012183, HL.SW.v1.0.G041698, HL.SW.v1.0.G021521, HL.SW.v1.0.G032145, HL.SW.v1.0.G002392, HL.SW.v1.0.G032571,
HL.SW.v1.0.G037096, HL.SW.v1.0.G015967, HL.SW.v1.0.G039363, HL.SW.v1.0.G012511, HL.SW.v1.0.G034691, HL.SW.v1.0.G039733, HL.SW.v1.0.G040485, HL.SW.v1.0.G021901, HL.SW.v1.0.G046324, HL.SW.v1.0.G035746, HL.SW.v1.0.G013033, HL.SW.v1.0.G028754, HL.SW.v1.0.G003817, HL.SW.v1.0.G035683, HL.SW.v1.0.G034838, HL.SW.v1.0.G030867, HL.SW.v1.0.G039836, HL.SW.v1.0.G041748, HL.SW.v1.0.G007737, HL.SW.v1.0.G034683, HL.SW.v1.0.G033886, HL.SW.v1.0.G033092, HL.SW.v1.0.G014008, HL.SW.v1.0.G034082, HL.SW.v1.0.G027221,
HL.SW.v1.0.G000207, HL.SW.v1.0.G003635, HL.SW.v1.0.G018979, HL.SW.v1.0.G011234, HL.SW.v1.0.G014109, HL.SW.v1.0.G003933, HL.SW.v1.0.G030338, HL.SW.v1.0.G027559, HL.SW.v1.0.G023990, HL.SW.v1.0.G023350, HL.SW.v1.0.G036814, HL.SW.v1.0.G036330, HL.SW.v1.0.G000526, HL.SW.v1.0.G023338, HL.SW.v1.0.G001501, HL.SW.v1.0.G018668, HL.SW.v1.0.G031994, HL.SW.v1.0.G002856, HL.SW.v1.0.G022976, HL.SW.v1.0.G042296, HL.SW.v1.0.G000293, HL.SW.v1.0.G000780, HL.SW.v1.0.G041160, HL.SW.v1.0.G001008, HL.SW.v1.0.G004666,
HL.SW.v1.0.G029411, HL.SW.v1.0.G028270, HL.SW.v1.0.G029459, HL.SW.v1.0.G041212, HL.SW.v1.0.G026245, HL.SW.v1.0.G029435, HL.SW.v1.0.G016157, HL.SW.v1.0.G011492, HL.SW.v1.0.G003191, HL.SW.v1.0.G003264, HL.SW.v1.0.G037308, HL.SW.v1.0.G018784, HL.SW.v1.0.G014237, HL.SW.v1.0.G014913, HL.SW.v1.0.G025212, HL.SW.v1.0.G024193, HL.SW.v1.0.G016813, HL.SW.v1.0.G003050, HL.SW.v1.0.G044360, HL.SW.v1.0.G016348, HL.SW.v1.0.G032784, HL.SW.v1.0.G018097, HL.SW.v1.0.G012130, HL.SW.v1.0.G042440, HL.SW.v1.0.G038657,
HL.SW.v1.0.G037979, HL.SW.v1.0.G006927, HL.SW.v1.0.G021130, HL.SW.v1.0.G035810, HL.SW.v1.0.G001272, HL.SW.v1.0.G034088, HL.SW.v1.0.G037817, HL.SW.v1.0.G013069, HL.SW.v1.0.G021271, HL.SW.v1.0.G041318, HL.SW.v1.0.G017877, HL.SW.v1.0.G024065, HL.SW.v1.0.G031435, HL.SW.v1.0.G029541, HL.SW.v1.0.G026401, HL.SW.v1.0.G011409, HL.SW.v1.0.G013980, HL.SW.v1.0.G029975, HL.SW.v1.0.G020614, HL.SW.v1.0.G018658, HL.SW.v1.0.G001466, HL.SW.v1.0.G029690, HL.SW.v1.0.G006768, HL.SW.v1.0.G036822, HL.SW.v1.0.G035225,
HL.SW.v1.0.G005834, HL.SW.v1.0.G023823, HL.SW.v1.0.G034247, HL.SW.v1.0.G012376, HL.SW.v1.0.G026322, HL.SW.v1.0.G036719, HL.SW.v1.0.G045782, HL.SW.v1.0.G036634, HL.SW.v1.0.G007101, HL.SW.v1.0.G032163, HL.SW.v1.0.G007034, HL.SW.v1.0.G020458, HL.SW.v1.0.G034097, HL.SW.v1.0.G021552, HL.SW.v1.0.G033783, HL.SW.v1.0.G011072, HL.SW.v1.0.G042399, HL.SW.v1.0.G042405, HL.SW.v1.0.G023654, HL.SW.v1.0.G017484, HL.SW.v1.0.G029259, HL.SW.v1.0.G031370, HL.SW.v1.0.G025942, HL.SW.v1.0.G024582, HL.SW.v1.0.G037883,
HL.SW.v1.0.G039215, HL.SW.v1.0.G000332, HL.SW.v1.0.G007261, HL.SW.v1.0.G013907, HL.SW.v1.0.G002004, HL.SW.v1.0.G005017, HL.SW.v1.0.G013103, HL.SW.v1.0.G039364, HL.SW.v1.0.G025966, HL.SW.v1.0.G029119, HL.SW.v1.0.G022066, HL.SW.v1.0.G003130, HL.SW.v1.0.G013865, HL.SW.v1.0.G011611, HL.SW.v1.0.G017438, HL.SW.v1.0.G043651, HL.SW.v1.0.G043317, HL.SW.v1.0.G029127, HL.SW.v1.0.G025799, HL.SW.v1.0.G005270, HL.SW.v1.0.G001483, HL.SW.v1.0.G042316, HL.SW.v1.0.G036464, HL.SW.v1.0.G011074, HL.SW.v1.0.G008411,
HL.SW.v1.0.G030023, HL.SW.v1.0.G006557, HL.SW.v1.0.G032323, HL.SW.v1.0.G038298, HL.SW.v1.0.G011852, HL.SW.v1.0.G018061, HL.SW.v1.0.G003373, HL.SW.v1.0.G011637, HL.SW.v1.0.G014823, HL.SW.v1.0.G020075, HL.SW.v1.0.G028106, HL.SW.v1.0.G033492, HL.SW.v1.0.G009477, HL.SW.v1.0.G002219, HL.SW.v1.0.G035582, HL.SW.v1.0.G038061, HL.SW.v1.0.G008950, HL.SW.v1.0.G001821, HL.SW.v1.0.G034463, HL.SW.v1.0.G003834, HL.SW.v1.0.G018957, HL.SW.v1.0.G038652, HL.SW.v1.0.G033957, HL.SW.v1.0.G039519, HL.SW.v1.0.G014352,
HL.SW.v1.0.G025543, HL.SW.v1.0.G007821, HL.SW.v1.0.G017586, HL.SW.v1.0.G007042, HL.SW.v1.0.G037279, HL.SW.v1.0.G042368, HL.SW.v1.0.G024991, HL.SW.v1.0.G020268, HL.SW.v1.0.G003152, HL.SW.v1.0.G032562, HL.SW.v1.0.G015165, HL.SW.v1.0.G018519, HL.SW.v1.0.G038404, HL.SW.v1.0.G003637, HL.SW.v1.0.G031844, HL.SW.v1.0.G027978, HL.SW.v1.0.G010072, HL.SW.v1.0.G002098, HL.SW.v1.0.G009089, HL.SW.v1.0.G040241, HL.SW.v1.0.G018818, HL.SW.v1.0.G009143, HL.SW.v1.0.G038659, HL.SW.v1.0.G003981, HL.SW.v1.0.G036971,
HL.SW.v1.0.G044036, HL.SW.v1.0.G024022, HL.SW.v1.0.G030197, HL.SW.v1.0.G018370, HL.SW.v1.0.G043371, HL.SW.v1.0.G033709, HL.SW.v1.0.G033125, HL.SW.v1.0.G032280, HL.SW.v1.0.G006000, HL.SW.v1.0.G025985, HL.SW.v1.0.G024696, HL.SW.v1.0.G036301, HL.SW.v1.0.G004456, HL.SW.v1.0.G013754, HL.SW.v1.0.G027053, HL.SW.v1.0.G016565, HL.SW.v1.0.G040445, HL.SW.v1.0.G011118, HL.SW.v1.0.G010956, HL.SW.v1.0.G011021, HL.SW.v1.0.G043851, HL.SW.v1.0.G028519, HL.SW.v1.0.G037647, HL.SW.v1.0.G014430, HL.SW.v1.0.G037930,
HL.SW.v1.0.G009639, HL.SW.v1.0.G046485, HL.SW.v1.0.G038435, HL.SW.v1.0.G022624, HL.SW.v1.0.G022455, HL.SW.v1.0.G027704, HL.SW.v1.0.G023270, HL.SW.v1.0.G014278, HL.SW.v1.0.G006378, HL.SW.v1.0.G041935, HL.SW.v1.0.G044962, HL.SW.v1.0.G042819, HL.SW.v1.0.G019520, HL.SW.v1.0.G008396, HL.SW.v1.0.G044369, HL.SW.v1.0.G025246, HL.SW.v1.0.G013452, HL.SW.v1.0.G027888, HL.SW.v1.0.G021906, HL.SW.v1.0.G042042, HL.SW.v1.0.G005558, HL.SW.v1.0.G001770, HL.SW.v1.0.G029734, HL.SW.v1.0.G040101, HL.SW.v1.0.G011677,
HL.SW.v1.0.G033767, HL.SW.v1.0.G045421, HL.SW.v1.0.G042102, HL.SW.v1.0.G005255, HL.SW.v1.0.G024770, HL.SW.v1.0.G004461, HL.SW.v1.0.G008038, HL.SW.v1.0.G015677, HL.SW.v1.0.G041743, HL.SW.v1.0.G032616, HL.SW.v1.0.G016193, HL.SW.v1.0.G025780, HL.SW.v1.0.G041567, HL.SW.v1.0.G025052, HL.SW.v1.0.G007026, HL.SW.v1.0.G040211, HL.SW.v1.0.G041099, HL.SW.v1.0.G028526, HL.SW.v1.0.G020835, HL.SW.v1.0.G036729, HL.SW.v1.0.G033887, HL.SW.v1.0.G018237, HL.SW.v1.0.G009375, HL.SW.v1.0.G003536, HL.SW.v1.0.G009657,
HL.SW.v1.0.G022534, HL.SW.v1.0.G042489, HL.SW.v1.0.G006569, HL.SW.v1.0.G033292, HL.SW.v1.0.G002636, HL.SW.v1.0.G016775, HL.SW.v1.0.G011564, HL.SW.v1.0.G009628, HL.SW.v1.0.G000470, HL.SW.v1.0.G022131, HL.SW.v1.0.G046251, HL.SW.v1.0.G021674, HL.SW.v1.0.G009158, HL.SW.v1.0.G009663, HL.SW.v1.0.G022723, HL.SW.v1.0.G021980, HL.SW.v1.0.G004853, HL.SW.v1.0.G024128, HL.SW.v1.0.G036128, HL.SW.v1.0.G005520, HL.SW.v1.0.G004638, HL.SW.v1.0.G044774, HL.SW.v1.0.G036958, HL.SW.v1.0.G036046, HL.SW.v1.0.G001901,
HL.SW.v1.0.G019528, HL.SW.v1.0.G013032, HL.SW.v1.0.G042061, HL.SW.v1.0.G045159, HL.SW.v1.0.G030697, HL.SW.v1.0.G008622, HL.SW.v1.0.G009378, HL.SW.v1.0.G011655, HL.SW.v1.0.G002367, HL.SW.v1.0.G004775, HL.SW.v1.0.G035380, HL.SW.v1.0.G032363, HL.SW.v1.0.G046396, HL.SW.v1.0.G018299, HL.SW.v1.0.G009534, HL.SW.v1.0.G035363, HL.SW.v1.0.G030789, HL.SW.v1.0.G038444, HL.SW.v1.0.G026466, HL.SW.v1.0.G006706, HL.SW.v1.0.G018230, HL.SW.v1.0.G015395, HL.SW.v1.0.G045649, HL.SW.v1.0.G025898, HL.SW.v1.0.G019749,
HL.SW.v1.0.G002610, HL.SW.v1.0.G045947, HL.SW.v1.0.G008470, HL.SW.v1.0.G035702, HL.SW.v1.0.G013998, HL.SW.v1.0.G040240, HL.SW.v1.0.G015392, HL.SW.v1.0.G016791, HL.SW.v1.0.G011362, HL.SW.v1.0.G042748, HL.SW.v1.0.G004308, HL.SW.v1.0.G037822, HL.SW.v1.0.G030488, HL.SW.v1.0.G024079, HL.SW.v1.0.G042174, HL.SW.v1.0.G033562, HL.SW.v1.0.G041347, HL.SW.v1.0.G041819, HL.SW.v1.0.G001665, HL.SW.v1.0.G017047, HL.SW.v1.0.G039984, HL.SW.v1.0.G002770, HL.SW.v1.0.G035344, HL.SW.v1.0.G014194, HL.SW.v1.0.G024603,
HL.SW.v1.0.G035532, HL.SW.v1.0.G038881, HL.SW.v1.0.G010832, HL.SW.v1.0.G006243, HL.SW.v1.0.G012683, HL.SW.v1.0.G006764, HL.SW.v1.0.G025929, HL.SW.v1.0.G015929, HL.SW.v1.0.G045678, HL.SW.v1.0.G024997, HL.SW.v1.0.G026567, HL.SW.v1.0.G034607, HL.SW.v1.0.G028170, HL.SW.v1.0.G034965, HL.SW.v1.0.G011667, HL.SW.v1.0.G017604, HL.SW.v1.0.G034464, HL.SW.v1.0.G011515, HL.SW.v1.0.G023924, HL.SW.v1.0.G005876, HL.SW.v1.0.G005841, HL.SW.v1.0.G001321, HL.SW.v1.0.G022360, HL.SW.v1.0.G035984, HL.SW.v1.0.G036512,
HL.SW.v1.0.G020395, HL.SW.v1.0.G034944, HL.SW.v1.0.G022959, HL.SW.v1.0.G024353, HL.SW.v1.0.G011768, HL.SW.v1.0.G006251, HL.SW.v1.0.G008636, HL.SW.v1.0.G021870, HL.SW.v1.0.G025983, HL.SW.v1.0.G012916, HL.SW.v1.0.G006701, HL.SW.v1.0.G006081, HL.SW.v1.0.G017909, HL.SW.v1.0.G027015, HL.SW.v1.0.G015184, HL.SW.v1.0.G041231, HL.SW.v1.0.G016457, HL.SW.v1.0.G018035, HL.SW.v1.0.G038669, HL.SW.v1.0.G015360, HL.SW.v1.0.G020991, HL.SW.v1.0.G044821, HL.SW.v1.0.G042144, HL.SW.v1.0.G007513, HL.SW.v1.0.G028060,
HL.SW.v1.0.G036641, HL.SW.v1.0.G045337, HL.SW.v1.0.G023527, HL.SW.v1.0.G040126, HL.SW.v1.0.G042272, HL.SW.v1.0.G014690, HL.SW.v1.0.G030203, HL.SW.v1.0.G021226, HL.SW.v1.0.G043716, HL.SW.v1.0.G011727, HL.SW.v1.0.G025784, HL.SW.v1.0.G034855, HL.SW.v1.0.G003163, HL.SW.v1.0.G013830, HL.SW.v1.0.G004698, HL.SW.v1.0.G007551, HL.SW.v1.0.G015605, HL.SW.v1.0.G042830, HL.SW.v1.0.G038340, HL.SW.v1.0.G030217, HL.SW.v1.0.G024971, HL.SW.v1.0.G035281, HL.SW.v1.0.G040056, HL.SW.v1.0.G008225, HL.SW.v1.0.G026766,
HL.SW.v1.0.G035035, HL.SW.v1.0.G013146, HL.SW.v1.0.G008635, HL.SW.v1.0.G038003, HL.SW.v1.0.G040995, HL.SW.v1.0.G000575, HL.SW.v1.0.G010882, HL.SW.v1.0.G039327, HL.SW.v1.0.G017260, HL.SW.v1.0.G009076, HL.SW.v1.0.G017294, HL.SW.v1.0.G011575, HL.SW.v1.0.G035698, HL.SW.v1.0.G045105, HL.SW.v1.0.G041806, HL.SW.v1.0.G022088, HL.SW.v1.0.G038139, HL.SW.v1.0.G009722, HL.SW.v1.0.G035195, HL.SW.v1.0.G045497, HL.SW.v1.0.G015968, HL.SW.v1.0.G046337, HL.SW.v1.0.G023255, HL.SW.v1.0.G045282, HL.SW.v1.0.G016295,
HL.SW.v1.0.G010080, HL.SW.v1.0.G000042, HL.SW.v1.0.G045634, HL.SW.v1.0.G033496, HL.SW.v1.0.G015525, HL.SW.v1.0.G029589, HL.SW.v1.0.G015428, HL.SW.v1.0.G040840, HL.SW.v1.0.G045255, HL.SW.v1.0.G005158, HL.SW.v1.0.G030250, HL.SW.v1.0.G023630, HL.SW.v1.0.G012137, HL.SW.v1.0.G011007, HL.SW.v1.0.G038317, HL.SW.v1.0.G003199, HL.SW.v1.0.G011883, HL.SW.v1.0.G041427, HL.SW.v1.0.G039872, HL.SW.v1.0.G005861, HL.SW.v1.0.G034690, HL.SW.v1.0.G006370, HL.SW.v1.0.G016374, HL.SW.v1.0.G025068, HL.SW.v1.0.G018766,
HL.SW.v1.0.G011743, HL.SW.v1.0.G042151, HL.SW.v1.0.G013436, HL.SW.v1.0.G000947, HL.SW.v1.0.G034248, HL.SW.v1.0.G042329, HL.SW.v1.0.G003588, HL.SW.v1.0.G016114, HL.SW.v1.0.G006808, HL.SW.v1.0.G045203, HL.SW.v1.0.G040790, HL.SW.v1.0.G003744, HL.SW.v1.0.G016789, HL.SW.v1.0.G025360, HL.SW.v1.0.G033998, HL.SW.v1.0.G000221, HL.SW.v1.0.G018489, HL.SW.v1.0.G034774, HL.SW.v1.0.G046307, HL.SW.v1.0.G001958, HL.SW.v1.0.G008748, HL.SW.v1.0.G034935, HL.SW.v1.0.G008289, HL.SW.v1.0.G011316, HL.SW.v1.0.G034586,
HL.SW.v1.0.G007817, HL.SW.v1.0.G031870, HL.SW.v1.0.G032881, HL.SW.v1.0.G020701, HL.SW.v1.0.G028882, HL.SW.v1.0.G037012, HL.SW.v1.0.G000290, HL.SW.v1.0.G017428, HL.SW.v1.0.G022641, HL.SW.v1.0.G007175, HL.SW.v1.0.G016934, HL.SW.v1.0.G013677, HL.SW.v1.0.G001574, HL.SW.v1.0.G021985, HL.SW.v1.0.G023148, HL.SW.v1.0.G014946, HL.SW.v1.0.G002410, HL.SW.v1.0.G011197, HL.SW.v1.0.G024062, HL.SW.v1.0.G017459, HL.SW.v1.0.G023676, HL.SW.v1.0.G046222, HL.SW.v1.0.G040748, HL.SW.v1.0.G030163, HL.SW.v1.0.G032949,
HL.SW.v1.0.G017352, HL.SW.v1.0.G022764, HL.SW.v1.0.G030876, HL.SW.v1.0.G003228, HL.SW.v1.0.G039873, HL.SW.v1.0.G002679, HL.SW.v1.0.G032273, HL.SW.v1.0.G035501, HL.SW.v1.0.G004067, HL.SW.v1.0.G042633, HL.SW.v1.0.G031283, HL.SW.v1.0.G016545, HL.SW.v1.0.G032935, HL.SW.v1.0.G044913, HL.SW.v1.0.G023573, HL.SW.v1.0.G024269, HL.SW.v1.0.G037095, HL.SW.v1.0.G031318, HL.SW.v1.0.G002391, HL.SW.v1.0.G029866, HL.SW.v1.0.G038325, HL.SW.v1.0.G016366, HL.SW.v1.0.G033710, HL.SW.v1.0.G003819, HL.SW.v1.0.G015133,
HL.SW.v1.0.G016892, HL.SW.v1.0.G020887, HL.SW.v1.0.G041798, HL.SW.v1.0.G008205, HL.SW.v1.0.G015209, HL.SW.v1.0.G042501, HL.SW.v1.0.G004442, HL.SW.v1.0.G042760, HL.SW.v1.0.G003185, HL.SW.v1.0.G037160, HL.SW.v1.0.G025974, HL.SW.v1.0.G005382, HL.SW.v1.0.G014470, HL.SW.v1.0.G032586, HL.SW.v1.0.G009123, HL.SW.v1.0.G014303, HL.SW.v1.0.G006106, HL.SW.v1.0.G026912, HL.SW.v1.0.G032488, HL.SW.v1.0.G040431, HL.SW.v1.0.G018790, HL.SW.v1.0.G002645, HL.SW.v1.0.G001184, HL.SW.v1.0.G009661, HL.SW.v1.0.G001459,
HL.SW.v1.0.G023564, HL.SW.v1.0.G019445, HL.SW.v1.0.G035951, HL.SW.v1.0.G037027, HL.SW.v1.0.G039928, HL.SW.v1.0.G024882, HL.SW.v1.0.G044549, HL.SW.v1.0.G031655, HL.SW.v1.0.G020913, HL.SW.v1.0.G003611, HL.SW.v1.0.G007013, HL.SW.v1.0.G004443, HL.SW.v1.0.G035362, HL.SW.v1.0.G035224, HL.SW.v1.0.G004781, HL.SW.v1.0.G045854, HL.SW.v1.0.G006068, HL.SW.v1.0.G000246, HL.SW.v1.0.G008963, HL.SW.v1.0.G001247, HL.SW.v1.0.G006637, HL.SW.v1.0.G029622, HL.SW.v1.0.G032142, HL.SW.v1.0.G011177, HL.SW.v1.0.G032974,
HL.SW.v1.0.G028020, HL.SW.v1.0.G010836, HL.SW.v1.0.G013505, HL.SW.v1.0.G013930, HL.SW.v1.0.G032718, HL.SW.v1.0.G015777, HL.SW.v1.0.G033332, HL.SW.v1.0.G007151, HL.SW.v1.0.G041428, HL.SW.v1.0.G018548, HL.SW.v1.0.G027467, HL.SW.v1.0.G037476, HL.SW.v1.0.G046079, HL.SW.v1.0.G038372, HL.SW.v1.0.G000254, HL.SW.v1.0.G005494, HL.SW.v1.0.G027360, HL.SW.v1.0.G028335
